Protein biosynthesis > translation initiation > Pre-Initiation Complex (PIC) module > eIF3 mRNA-to-PIC binding complex > component eIF3f
Gossypium hirsutum, MapMan bin assignment (PLAZA 5.0)

Identifier: 17.4.1.3.6
Parent bin: Protein biosynthesis > translation initiation > Pre-Initiation Complex (PIC) module > eIF3 mRNA-to-PIC binding complex

Genes assigned to this bin (4):
Gohir.D13G017500, Gohir.A10G233100, Gohir.D10G245400, Gohir.A13G016400
